L-lysine biosynthesis via DAP pathway in Tissierella praeacuta DSM 18095

Class: Amino-acid biosynthesis. Proteins placed by automatic annotation (unreviewed entries).

Sub-pathway: (S)-tetrahydrodipicolinate from L-aspartate
Step 1 of 4: aspartate kinase (EC 2.7.2.4). Genes: SAMN02745784_00662 (A0A1M4TGA2), SAMN02745784_01803 (A0A1M4W901), SAMN02745784_02446 (A0A1M4XZB5)
  L-aspartate + ATP = 4-phospho-L-aspartate + ADP [RHEA:23776]
Step 2 of 4: aspartate-semialdehyde dehydrogenase (EC 1.2.1.11). Genes: asd (SAMN02745784_00836, A0A1M4TSP4)
  L-aspartate 4-semialdehyde + phosphate + NADP(+) = 4-phospho-L-aspartate + NADPH + H(+) [RHEA:24284]
Step 3 of 4: 4-hydroxy-tetrahydrodipicolinate synthase (EC 4.3.3.7). Genes: SAMN02745784_00695 (A0A1M4TIR6), dapA (SAMN02745784_00837, A0A1M4TTC5)
  L-aspartate 4-semialdehyde + pyruvate = (2S,4S)-4-hydroxy-2,3,4,5-tetrahydrodipicolinate + H2O + H(+) [RHEA:34171]
Step 4 of 4: 4-hydroxy-tetrahydrodipicolinate reductase (EC 1.17.1.8). Genes: dapB (SAMN02745784_00838, A0A1M4TT51)
  (S)-2,3,4,5-tetrahydrodipicolinate + NADP(+) + H2O = (2S,4S)-4-hydroxy-2,3,4,5-tetrahydrodipicolinate + NADPH + H(+) [RHEA:35331]
  (S)-2,3,4,5-tetrahydrodipicolinate + NAD(+) + H2O = (2S,4S)-4-hydroxy-2,3,4,5-tetrahydrodipicolinate + NADH + H(+) [RHEA:35323]

Sub-pathway: DL-2,6-diaminopimelate from (S)-tetrahydrodipicolinate
Step 1 of 1: diaminopimelate dehydrogenase (EC 1.4.1.16). Genes: SAMN02745784_00680 (A0A1M4THI6)
  meso-2,6-diaminopimelate + NADP(+) + H2O = (S)-2-amino-6-oxoheptanedioate + NH4(+) + NADPH + H(+) [RHEA:13561]

Sub-pathway: LL-2,6-diaminopimelate from (S)-tetrahydrodipicolinate (succinylase route)
Step 3 of 3: succinyl-diaminopimelate desuccinylase (EC 3.5.1.18). Genes: SAMN02745784_00586 (A0A1M4TBC3), SAMN02745784_02126 (A0A1M4X5B2), SAMN02745784_02295 (A0A1M4XLN8)
  N-succinyl-(2S,6S)-2,6-diaminopimelate + H2O = (2S,6S)-2,6-diaminopimelate + succinate [RHEA:22608]

Sub-pathway: DL-2,6-diaminopimelate from LL-2,6-diaminopimelate
Step 1 of 1: diaminopimelate epimerase (EC 5.1.1.7). Genes: dapF (SAMN02745784_01745, A0A1M4W6A5)
  (2S,6S)-2,6-diaminopimelate = meso-2,6-diaminopimelate [RHEA:15393]

Sub-pathway: L-lysine from DL-2,6-diaminopimelate
Step 1 of 1: diaminopimelate decarboxylase (EC 4.1.1.20). Genes: lysA (SAMN02745784_00792, A0A1M4TPQ8)
  meso-2,6-diaminopimelate + H(+) = L-lysine + CO2 [RHEA:15101]
